Gut microbiome atlas model msp_1166: Methane metabolism
Organism: unclassified Clostridiales 1 (metagenomic species pangenome msp_1166)
4 reactions.
The model file names no subsystems; reactions are grouped by the subsystem or pathway that their identifiers have in BiGG, VMH, KEGG or MetaCyc, so a group may be only a fragment of its pathway.

- ATP + D-fructose-6-phosphate → ADP + D-fructose-1,6-bisphosphate in the cytosol. ATP:D-fructose-6-phosphate 1-phosphotransferase (EC 2.7.1.11), no gene assigned.
- D-fructose-1,6-bisphosphate ⇌ Glycerone-phosphate + Glyceraldehyde3-phosphate in the cytosol. D-Fructose-1,6-bisphosphate D-glyceraldehyde-3-phosphate-lyase (EC 4.1.2.13), no gene assigned.
- NAD + 1-Hydroxypentane-1,2,5-tricarboxylate → NADH + CO2 + 2-Oxopimelate in the cytosol. 1-Hydroxypentane-1,2,5-tricarboxylate:NAD+ oxidoreductase (EC 1.1.1.-), no gene assigned.
- NAD + 1-Hydroxyhexane-1,2,6-tricarboxylate → NADH + CO2 + 2-Oxosuberate in the cytosol. 1-Hydroxyhexane-1,2,6-tricarboxylate:NAD+ oxidoreductase (EC 1.1.1.-), no gene assigned.